MapMan bin: Protein homeostasis > ubiquitin-proteasome system > membrane-associated protein degradation > chloroplast-associated protein degradation (CHLORAD) > protein retrotranslocase (SP2)
Species: Eragrostis curvula
Database: MapMan bin assignment (PLAZA 5.0)
Identifier: 19.2.4.3.2
Parent bin: Protein homeostasis > ubiquitin-proteasome system > membrane-associated protein degradation > chloroplast-associated protein degradation (CHLORAD)

Genes assigned to this bin (1):
- EJB05_36864
